Pathway: Purine metabolism - Pseudoalteromonas spongiae
KEGG pathway pspo00230
Organism: Pseudoalteromonas spongiae (Prokaryotes > Bacteria > other Gammaproteobacteria > Pseudoalteromonas)
Genes are placed on KEGG's reference pathway by orthology. The organism may not use every step.
Class: Metabolism > Nucleotide metabolism

De novo purine biosynthesis, PRPP + glutamine => IMP (module M00048, complete in this genome)
1) 5-Phospho-alpha-D-ribose 1-diphosphate + L-Glutamine => 5-Phosphoribosylamine. 5-Phosphoribosylamine + Diphosphate + L-Glutamate <=> L-Glutamine + 5-Phospho-alpha-D-ribose 1-diphosphate + H2O (R01072, EC 2.4.2.14). Catalysed by amidophosphoribosyltransferase: purF (PSPO_a2156).
2) 5-Phosphoribosylamine => 5'-Phosphoribosylglycinamide. ATP + 5-Phosphoribosylamine + Glycine <=> ADP + Orthophosphate + 5'-Phosphoribosylglycinamide (R04144, EC 6.3.4.13). Catalysed by phosphoribosylamine---glycine ligase: purD (PSPO_a0534).
3) 5'-Phosphoribosylglycinamide => 5'-Phosphoribosyl-N-formylglycinamide. 10-Formyltetrahydrofolate + 5'-Phosphoribosylglycinamide <=> Tetrahydrofolate + 5'-Phosphoribosyl-N-formylglycinamide (R04325, EC 2.1.2.2). Catalysed by phosphoribosylglycinamide formyltransferase 1: purN (PSPO_a1211), PSPO_a0900.
4) 5'-Phosphoribosyl-N-formylglycinamide => 2-(Formamido)-N1-(5'-phosphoribosyl)acetamidine. ATP + 5'-Phosphoribosyl-N-formylglycinamide + L-Glutamine + H2O <=> ADP + Orthophosphate + 2-(Formamido)-N1-(5'-phosphoribosyl)acetamidine + L-Glutamate (R04463, EC 6.3.5.3). Catalysed by phosphoribosylformylglycinamidine synthase: purL (PSPO_a2768).
5) 2-(Formamido)-N1-(5'-phosphoribosyl)acetamidine => Aminoimidazole ribotide. ATP + 2-(Formamido)-N1-(5'-phosphoribosyl)acetamidine <=> ADP + Orthophosphate + Aminoimidazole ribotide (R04208, EC 6.3.3.1). Catalysed by phosphoribosylformylglycinamidine cyclo-ligase: purM (PSPO_a1212).
6) Aminoimidazole ribotide => 5-Carboxyamino-1-(5-phospho-D-ribosyl)imidazole. ATP + Aminoimidazole ribotide + HCO3- <=> ADP + Orthophosphate + 5-Carboxyamino-1-(5-phospho-D-ribosyl)imidazole (R07404, EC 6.3.4.18). Catalysed by 5-(carboxyamino)imidazole ribonucleotide synthase: purK (PSPO_a1679).
7) 5-Carboxyamino-1-(5-phospho-D-ribosyl)imidazole <=> 1-(5-Phospho-D-ribosyl)-5-amino-4-imidazolecarboxylate (R07405, EC 5.4.99.18). Catalysed by 5-(carboxyamino)imidazole ribonucleotide mutase: purE (PSPO_a1680).
8) 1-(5-Phospho-D-ribosyl)-5-amino-4-imidazolecarboxylate <=> 1-(5'-Phosphoribosyl)-5-amino-4-(N-succinocarboxamide)-imidazole. ATP + 1-(5-Phospho-D-ribosyl)-5-amino-4-imidazolecarboxylate + L-Aspartate <=> ADP + Orthophosphate + 1-(5'-Phosphoribosyl)-5-amino-4-(N-succinocarboxamide)-imidazole (R04591, EC 6.3.2.6). Catalysed by phosphoribosylaminoimidazole-succinocarboxamide synthase: purC (PSPO_a2692).
9) 1-(5'-Phosphoribosyl)-5-amino-4-(N-succinocarboxamide)-imidazole <=> 1-(5'-Phosphoribosyl)-5-amino-4-imidazolecarboxamide. 1-(5'-Phosphoribosyl)-5-amino-4-(N-succinocarboxamide)-imidazole <=> Fumarate + 1-(5'-Phosphoribosyl)-5-amino-4-imidazolecarboxamide (R04559, EC 4.3.2.2). Catalysed by adenylosuccinate lyase: purB (PSPO_a1539).
10) 1-(5'-Phosphoribosyl)-5-amino-4-imidazolecarboxamide => 1-(5'-Phosphoribosyl)-5-formamido-4-imidazolecarboxamide. 10-Formyltetrahydrofolate + 1-(5'-Phosphoribosyl)-5-amino-4-imidazolecarboxamide <=> Tetrahydrofolate + 1-(5'-Phosphoribosyl)-5-formamido-4-imidazolecarboxamide (R04560, EC 2.1.2.3). Catalysed by phosphoribosylaminoimidazolecarboxamide formyltransferase / IMP cyclohydrolase: purH (PSPO_a0537).
11) 1-(5'-Phosphoribosyl)-5-formamido-4-imidazolecarboxamide <=> IMP. IMP + H2O <=> 1-(5'-Phosphoribosyl)-5-formamido-4-imidazolecarboxamide (R01127, EC 3.5.4.10). Catalysed by phosphoribosylaminoimidazolecarboxamide formyltransferase / IMP cyclohydrolase: purH.

Guanine ribonucleotide biosynthesis, IMP => GDP,GTP (module M00050, complete in this genome)
1) IMP => Xanthosine 5'-phosphate. IMP + NAD+ + H2O <=> Xanthosine 5'-phosphate + NADH + H+ (R01130, EC 1.1.1.205). Catalysed by IMP dehydrogenase: guaB (PSPO_a2511).
2) Xanthosine 5'-phosphate => GMP. ATP + Xanthosine 5'-phosphate + Ammonia <=> AMP + Diphosphate + GMP (R01230, EC 6.3.5.2). Catalysed by GMP synthase (glutamine-hydrolysing): guaA (PSPO_a2510). Alternatively: ATP + Xanthosine 5'-phosphate + L-Glutamine + H2O <=> AMP + Diphosphate + GMP + L-Glutamate (R01231, EC 6.3.5.2). Catalysed by GMP synthase (glutamine-hydrolysing): guaA.
3) GMP <=> GDP. ATP + GMP <=> ADP + GDP (R00332, EC 2.7.4.8). Catalysed by guanylate kinase: gmk (PSPO_a0517).
4) GDP <=> GTP. ATP + GDP <=> ADP + GTP (R00330, EC 2.7.4.6). Catalysed by nucleoside-diphosphate kinase: ndk (PSPO_a0705).

Adenine ribonucleotide biosynthesis, IMP => ADP,ATP (module M00049, complete in this genome)
1) IMP => N6-(1,2-Dicarboxyethyl)-AMP. GTP + IMP + L-Aspartate <=> GDP + Orthophosphate + N6-(1,2-Dicarboxyethyl)-AMP (R01135, EC 6.3.4.4). Catalysed by adenylosuccinate synthase: purA (PSPO_a0508).
2) N6-(1,2-Dicarboxyethyl)-AMP => AMP. N6-(1,2-Dicarboxyethyl)-AMP <=> Fumarate + AMP (R01083, EC 4.3.2.2). Catalysed by adenylosuccinate lyase: purB.
3) AMP <=> ADP. ATP + AMP <=> 2 ADP (R00127, EC 2.7.4.3). Catalysed by adenylate kinase: adk (PSPO_a1940).
4) ADP <=> ATP. ATP + NDP <=> ADP + Nucleoside triphosphate (R00331, EC 2.7.4.6). Catalysed by nucleoside-diphosphate kinase: ndk.

Deoxyribonucleotide biosynthesis, ADP/GDP/CDP/UDP => dATP/dGTP/dCTP/dUTP (module M00053, complete in this genome)
1) ADP => dADP. dADP + Thioredoxin disulfide + H2O <=> Thioredoxin + ADP (R02017, EC 1.17.4.1). Catalysed by ribonucleoside-diphosphate reductase alpha chain: nrdA (PSPO_a1665); ribonucleoside-diphosphate reductase beta chain: nrdB (PSPO_a1666).
2) dADP <=> dATP. ATP + dADP <=> ADP + dATP (R01137, EC 2.7.4.6). Catalysed by nucleoside-diphosphate kinase: ndk.
3) New starting compound: GDP => dGDP. dGDP + Thioredoxin disulfide + H2O <=> GDP + Thioredoxin (R02019, EC 1.17.4.1). Catalysed by ribonucleoside-diphosphate reductase alpha chain: nrdA; ribonucleoside-diphosphate reductase beta chain: nrdB.
4) dGDP <=> dGTP. ATP + dGDP <=> ADP + dGTP (R01857, EC 2.7.4.6). Catalysed by nucleoside-diphosphate kinase: ndk.
5) New starting compound: CDP => dCDP. dCDP + Thioredoxin disulfide + H2O <=> Thioredoxin + CDP (R02024, EC 1.17.4.1). Catalysed by ribonucleoside-diphosphate reductase alpha chain: nrdA; ribonucleoside-diphosphate reductase beta chain: nrdB.
6) dCDP => dCTP. ATP + dCDP <=> ADP + dCTP (R02326, EC 2.7.4.6). Catalysed by nucleoside-diphosphate kinase: ndk.
7) New starting compound: UDP => dUDP. dUDP + Thioredoxin disulfide + H2O <=> Thioredoxin + UDP (R02018, EC 1.17.4.1). Catalysed by ribonucleoside-diphosphate reductase alpha chain: nrdA; ribonucleoside-diphosphate reductase beta chain: nrdB.
8) dUDP => dUTP. ATP + dUDP <=> ADP + dUTP (R02331, EC 2.7.4.6). Catalysed by nucleoside-diphosphate kinase: ndk.

Adenine ribonucleotide degradation, AMP => Urate (module M00958, partly present)
1) AMP => IMP. Reaction R00181. No gene is listed for this step.
2) IMP => Inosine. IMP + H2O <=> Inosine + Orthophosphate (R01126, EC 3.1.3.5, 3.1.3.-). Catalysed by 5'/3'-nucleotidase: surE (PSPO_a0641); 5'-nucleotidase / UDP-sugar diphosphatase: ushA (PSPO_b0672), cpdB (PSPO_a3012); GMP/IMP 5'-nucleotidase: PSPO_a0210.
3) From the substrate of step 1: AMP => Adenosine. AMP + H2O <=> Adenosine + Orthophosphate (R00183, EC 3.1.3.5). Catalysed by 5'/3'-nucleotidase: surE; 5'-nucleotidase / UDP-sugar diphosphatase: ushA, cpdB.
4) Adenosine => Inosine. Adenosine + H2O <=> Inosine + Ammonia (R01560, EC 3.5.4.4). Catalysed by adenosine deaminase: add (PSPO_a0058); purine-nucleoside/S-methyl-5'-thioadenosine phosphorylase / adenosine deaminase: yfiH (PSPO_a0997).
5) Inosine <=> Hypoxanthine. Inosine + Orthophosphate <=> Hypoxanthine + alpha-D-Ribose 1-phosphate (R01863, EC 2.4.2.1). Catalysed by purine-nucleoside phosphorylase: deoD (PSPO_a3185), deoD (PSPO_b0047); purine-nucleoside/S-methyl-5'-thioadenosine phosphorylase / adenosine deaminase: yfiH.
6) Hypoxanthine => Xanthine. Reaction R01768 or R01769. No gene is listed for this step.
7) Xanthine => Urate. Reaction R02103 or R02107. No gene is listed for this step.

Guanine ribonucleotide degradation, GMP => Urate (module M00959, partly present)
1) GMP => Guanosine. GMP + H2O <=> Guanosine + Orthophosphate (R01227, EC 3.1.3.5, 3.1.3.-). Catalysed by 5'/3'-nucleotidase: surE; 5'-nucleotidase / UDP-sugar diphosphatase: ushA, cpdB; GMP/IMP 5'-nucleotidase: PSPO_a0210.
2) Guanosine <=> Guanine. Guanosine + Orthophosphate <=> Guanine + alpha-D-Ribose 1-phosphate (R02147, EC 2.4.2.1). Catalysed by purine-nucleoside phosphorylase: deoD; purine-nucleoside/S-methyl-5'-thioadenosine phosphorylase / adenosine deaminase: yfiH.
3) Guanine => Xanthine. Reaction R01676. No gene is listed for this step.
4) Xanthine => Urate. Reaction R02103 or R02107. No gene is listed for this step.

Further reactions
Urate => 5-Hydroxyisourate. Urate + NADH + H+ + Oxygen <=> 5-Hydroxyisourate + NAD+ + H2O (R09514, EC 1.14.13.113). Catalysed by FAD-dependent urate hydroxylase: PSPO_b1793.
D-Ribose 5-phosphate => 5-Phospho-alpha-D-ribose 1-diphosphate. ATP + D-Ribose 5-phosphate <=> AMP + 5-Phospho-alpha-D-ribose 1-diphosphate (R01049, EC 2.7.6.1). Catalysed by ribose-phosphate pyrophosphokinase: prsA (PSPO_b1055).
1-(5'-Phosphoribosyl)-5-amino-4-imidazolecarboxamide <=> 5-Amino-4-imidazolecarboxyamide. 1-(5'-Phosphoribosyl)-5-amino-4-imidazolecarboxamide + Diphosphate <=> 5-Amino-4-imidazolecarboxyamide + 5-Phospho-alpha-D-ribose 1-diphosphate (R04378, EC 2.4.2.7). Catalysed by adenine phosphoribosyltransferase: apt (PSPO_a2041).
AMP => Adenine. AMP + H2O <=> Adenine + D-Ribose 5-phosphate (R00182, EC 3.2.2.4). Catalysed by pyrimidine/purine-5'-nucleotide nucleosidase: PSPO_b0904.
Adenine <=> Deoxyadenosine. Deoxyadenosine + Orthophosphate <=> Adenine + 2-Deoxy-D-ribose 1-phosphate (R02557, EC 2.4.2.1). Catalysed by purine-nucleoside phosphorylase: deoD.
dAMP <=> dADP. ATP + dAMP <=> ADP + dADP (R01547, EC 2.7.4.3). Catalysed by adenylate kinase: adk.
dAMP <=> Deoxyadenosine. dAMP + H2O <=> Deoxyadenosine + Orthophosphate (R02088, EC 3.1.3.5). Catalysed by 5'/3'-nucleotidase: surE; 5'-nucleotidase / UDP-sugar diphosphatase: ushA, cpdB.
Deoxyadenosine => Deoxyinosine. Deoxyadenosine + H2O <=> Deoxyinosine + Ammonia (R02556, EC 3.5.4.4). Catalysed by adenosine deaminase: add.
Deoxyinosine <=> Hypoxanthine. Deoxyinosine + Orthophosphate <=> Hypoxanthine + 2-Deoxy-D-ribose 1-phosphate (R02748, EC 2.4.2.1). Catalysed by purine-nucleoside phosphorylase: deoD.
AMP <=> Adenine. AMP + Diphosphate <=> Adenine + 5-Phospho-alpha-D-ribose 1-diphosphate (R00190, EC 2.4.2.7). Catalysed by adenine phosphoribosyltransferase: apt.
Inosine <=> IMP. ATP + Inosine <=> ADP + IMP (R01131, EC 2.7.1.73). Catalysed by inosine kinase: gsk (PSPO_a2773).
Adenosine <=> Adenine. Adenosine + Orthophosphate <=> Adenine + alpha-D-Ribose 1-phosphate (R01561, EC 2.4.2.1). Catalysed by purine-nucleoside phosphorylase: deoD; purine-nucleoside/S-methyl-5'-thioadenosine phosphorylase / adenosine deaminase: yfiH.
Xanthosine 5'-phosphate => Xanthosine. Xanthosine 5'-phosphate + H2O <=> Xanthosine + Orthophosphate (R02719, EC 3.1.3.5). Catalysed by 5'/3'-nucleotidase: surE; 5'-nucleotidase / UDP-sugar diphosphatase: ushA, cpdB.
Xanthosine <=> Xanthine. Xanthosine + Orthophosphate <=> Xanthine + alpha-D-Ribose 1-phosphate (R02297, EC 2.4.2.1). Catalysed by purine-nucleoside phosphorylase: deoD.
ADP => P1,P4-Bis(5'-adenosyl)tetraphosphate. ADP + ATP <=> Orthophosphate + P1,P4-Bis(5'-adenosyl)tetraphosphate (R00126, EC 2.7.7.53). Catalysed by sulfate adenylyltransferase (ADP) / ATP adenylyltransferase: PSPO_a1127.
P1,P4-Bis(5'-adenosyl)tetraphosphate => ADP. P1,P4-Bis(5'-adenosyl)tetraphosphate + H2O <=> 2 ADP (R00125, EC 3.6.1.41). Catalysed by bis(5'-nucleosyl)-tetraphosphatase (symmetrical): apaH (PSPO_a0654).
ATP => AMP. ATP + H2O <=> AMP + Diphosphate (R00087, EC 3.6.1.9). Catalysed by nucleoside triphosphate diphosphatase: mazG (PSPO_a0851).
ATP => 3',5'-Cyclic AMP. ATP <=> 3',5'-Cyclic AMP + Diphosphate (R00089, EC 4.6.1.1). Catalysed by adenylate cyclase: PSPO_a1770.
3',5'-Cyclic AMP => AMP. 3',5'-Cyclic AMP + H2O <=> AMP (R00191, EC 3.1.4.53). Catalysed by 3',5'-cyclic-AMP phosphodiesterase: icc (PSPO_a2331).
GMP <=> Guanosine. ATP + Guanosine <=> ADP + GMP (R01228, EC 2.7.1.73). Catalysed by inosine kinase: gsk.
dGTP => dGMP. dGTP + H2O <=> dGMP + Diphosphate (R01855, EC 3.6.1.-). Catalysed by XTP/dITP diphosphohydrolase: rdgB (PSPO_a2357).
dGMP <=> Deoxyguanosine. dGMP + H2O <=> Deoxyguanosine + Orthophosphate (R01968, EC 3.1.3.5). Catalysed by 5'/3'-nucleotidase: surE; 5'-nucleotidase / UDP-sugar diphosphatase: ushA, cpdB.
dGMP <=> dGDP. ATP + dGMP <=> ADP + dGDP (R02090, EC 2.7.4.8). Catalysed by guanylate kinase: gmk.
N6-Succino-2-amino-2'-deoxyadenylate => dZMP. N6-Succino-2-amino-2'-deoxyadenylate <=> dZMP + Fumarate (R12851, EC 4.3.2.2). Catalysed by adenylosuccinate lyase: purB.
dZMP => dZDP. dZMP + ATP <=> dZDP + ADP (R12852, EC 2.7.4.8). Catalysed by guanylate kinase: gmk.
dZDP => dZTP. dZDP + ATP <=> dZTP + ADP (R12853, EC 2.7.4.6). Catalysed by nucleoside-diphosphate kinase: ndk.
Deoxyguanosine <=> Guanine. Deoxyguanosine + Orthophosphate <=> Guanine + 2-Deoxy-D-ribose 1-phosphate (R01969, EC 2.4.2.1). Catalysed by purine-nucleoside phosphorylase: deoD.
dGTP => Deoxyguanosine. dGTP + H2O <=> Deoxyguanosine + Triphosphate (R01856, EC 3.1.5.1). Catalysed by dGTPase: dgt (PSPO_a1768), dgt (PSPO_b0916).
GTP => GMP. GTP + H2O <=> GMP + Diphosphate (R00426, EC 3.6.1.9). Catalysed by nucleoside triphosphate diphosphatase: mazG.
GTP => Guanosine 3'-diphosphate 5'-triphosphate. ATP + GTP <=> AMP + Guanosine 3'-diphosphate 5'-triphosphate (R00429, EC 2.7.6.5). Catalysed by GTP pyrophosphokinase: relA (PSPO_a0850); GTP diphosphokinase / guanosine-3',5'-bis(diphosphate) 3'-diphosphatase: spoT (PSPO_a0515).
Guanosine 3'-diphosphate 5'-triphosphate <=> Guanosine 3',5'-bis(diphosphate). Guanosine 3'-diphosphate 5'-triphosphate + H2O <=> Guanosine 3',5'-bis(diphosphate) + Orthophosphate (R03409, EC 3.6.1.11, 3.6.1.40). Catalysed by exopolyphosphatase / guanosine-5'-triphosphate,3'-diphosphate pyrophosphatase: ppx-gppA (PSPO_a0071), ppx-gppA (PSPO_b0920).
Guanosine 3',5'-bis(diphosphate) <=> GDP. Guanosine 3',5'-bis(diphosphate) + H2O <=> GDP + Diphosphate (R00336, EC 3.1.7.2). Catalysed by GTP diphosphokinase / guanosine-3',5'-bis(diphosphate) 3'-diphosphatase: spoT.
GTP => 3',5'-Cyclic GMP. GTP <=> 3',5'-Cyclic GMP + Diphosphate (R00434, EC 4.6.1.1). Catalysed by adenylate cyclase: PSPO_a1770.
ITP => IDP. ITP + H2O <=> IDP + Orthophosphate (R00719, EC 3.6.1.73). Catalysed by inosine/xanthosine triphosphatase: PSPO_a0519.
IDP <=> ITP. ATP + IDP <=> ADP + ITP (R00722, EC 2.7.4.6). Catalysed by nucleoside-diphosphate kinase: ndk.
ITP => IMP. ITP + H2O <=> IMP + Diphosphate (R00720, EC 3.6.1.66). Catalysed by XTP/dITP diphosphohydrolase: rdgB; nucleoside triphosphate diphosphatase: mazG.
ADP-ribose => D-Ribose 5-phosphate. ADP-ribose + H2O <=> AMP + D-Ribose 5-phosphate (R01054, EC 3.6.1.13, 3.6.1.-). Catalysed by ADP-ribose diphosphatase: nudF (PSPO_a2333); ADP compounds hydrolase: nudE (PSPO_a0211).
alpha-D-Ribose 1-phosphate <=> D-Ribose 5-phosphate (R01057, EC 5.4.2.2, 5.4.2.7). Catalysed by phosphoglucomutase: pgm (PSPO_a1575); phosphopentomutase: deoB (PSPO_b0046).
XTP => Xanthosine 5'-phosphate. XTP + H2O <=> Xanthosine 5'-phosphate + Diphosphate (R02720, EC 3.6.1.66). Catalysed by XTP/dITP diphosphohydrolase: rdgB.
dIDP <=> dITP. ATP + dIDP <=> ADP + dITP (R03530, EC 2.7.4.6). Catalysed by nucleoside-diphosphate kinase: ndk.
dITP => 2'-Deoxyinosine 5'-phosphate. dITP + H2O <=> 2'-Deoxyinosine 5'-phosphate + Diphosphate (R03531, EC 3.6.1.66). Catalysed by XTP/dITP diphosphohydrolase: rdgB.
3'-AMP => Adenosine. 3'-AMP + H2O <=> Adenosine + Orthophosphate (R01562, EC 3.1.3.6). Catalysed by 5'/3'-nucleotidase: surE.
Guanosine 3'-phosphate => Guanosine. Guanosine 3'-phosphate + H2O <=> Guanosine + Orthophosphate (R02148, EC 3.1.3.6). Catalysed by 5'/3'-nucleotidase: surE.
Sulfate => Adenylyl sulfate. ATP + Sulfate <=> Diphosphate + Adenylyl sulfate (R00529, EC 2.7.7.4). Catalysed by sulfate adenylyltransferase subunit 1: cysN (PSPO_a3098); sulfate adenylyltransferase subunit 2: cysD (PSPO_a3097).
Adenylyl sulfate => 3'-Phosphoadenylyl sulfate. ATP + Adenylyl sulfate <=> ADP + 3'-Phosphoadenylyl sulfate (R00509, EC 2.7.1.25). Catalysed by adenylylsulfate kinase: cysC (PSPO_a3100).
Adenylyl sulfate => P1,P4-Bis(5'-adenosyl)tetraphosphate. Adenylyl sulfate + ATP <=> Sulfate + P1,P4-Bis(5'-adenosyl)tetraphosphate (R01618, EC 2.7.7.53). Catalysed by sulfate adenylyltransferase (ADP) / ATP adenylyltransferase: PSPO_a1127.

Modules complete in this genome
De novo purine biosynthesis, PRPP + glutamine => IMP (M00048)
Adenine ribonucleotide biosynthesis, IMP => ADP,ATP (M00049)
Guanine ribonucleotide biosynthesis, IMP => GDP,GTP (M00050)
Deoxyribonucleotide biosynthesis, ADP/GDP/CDP/UDP => dATP/dGTP/dCTP/dUTP (M00053)
PRPP biosynthesis, ribose-5P => PRPP (M00005)
